SLC25A46 pathway
Organism: Canis familiaris. WikiPathways WP5521.
This pathway was inferred from Homo sapiens pathway WP5521.gpml (WP5521_r139853) with a 90.0% conversion rate.
Classified as: disease pathway; Charcot-Marie-Tooth disease

SLC25A46 is one of the genes found in Charcot-Marie-Tooth disorder. This pathway has been analyzed with expression data. View the pathway with expression data visualization: https://classic.wikipathways.org/index.php/Image:SLC25A46-Pathway.pdf#file. Download the pathway with expression data visualization: [[Image:SLC25A46-Pathway.pdf]]

Steps of the pathway (the order is not curated; it follows the arrows of the diagram):
1. PS [endoplasmic reticulum] => PE [mitochondria] (catalysed by EMC4:EMC3:EMC6:EMC8:MMGT1:EMC8 complex:EMC1:EMC7:EMC10:EMC2 complex; PMID 27390132)
2. DNM1L => Mitochondrial fission (PMID 36977595)
3. EMC4:EMC3:EMC6:EMC8:MMGT1:EMC8 complex:EMC1:EMC7:EMC10:EMC2 complex stimulates SLC25A46 (PMID 27390132)
4. SLC25A46 stimulates DNM1L (PMID 36977595)
5. SLC25A46 stimulates EMC4:EMC3:EMC6:EMC8:MMGT1:EMC8 complex:EMC1:EMC7:EMC10:EMC2 complex (PMID 27390132)
6. SLC25A46 -| (MFN2, MFN1) (PMID 27543974)
7. SLC25A46 -| OPA1 [mitochondria] (PMID 27543974)
8. SLC25A46 binds MICOS complex:APOO (LOC119870656):IMMT:MICOS13:CHCHD6:NBL1 (MICOS10):APOOL:CHCHD3 complex (PMID 27543974)
9. SLC25A46 binds PE [mitochondria] (PMID 27390132)
10. (MFN2, MFN1) => Outer membrane fusion (PMID 27543974)
11. (MFN2, MFN1) stimulates OPA1 [mitochondria] (PMID 36977595)
12. OPA1 [mitochondria] => Inner membrane fusion [mitochondria] (PMID 36977595)
13. OPA1 [mitochondria] => Cristae Formation [mitochondria] (PMID 27543974)
14. MICOS complex:APOO (LOC119870656):IMMT:MICOS13:CHCHD6:NBL1 (MICOS10):APOOL:CHCHD3 complex => Cristae Formation [mitochondria] (PMID 27543974)

Gene products (21): MFN2, MFN1, EMC4, EMC3, OPA1, EMC6, EMC8, SLC25A46, MMGT1, LOC119870656, IMMT, MICOS13, CHCHD6, EMC1, EMC7, MICOS10, APOOL, CHCHD3, DNM1L, EMC10, EMC2

Small molecules: PE, PS

Notes on components:
- MICOS complex: Complex Portal
- EMC8 complex: Could also be the EMC9 complex. Complex Portal
References:
- Schuettpelz J et al. (2023) The role of the mitochondrial outer membrane protein SLC25A46 in mitochondrial fission and fusion. Life Sci Alliance. PMID 36977595
- Wan J et al. (2016) Loss of function of SLC25A46 causes lethal congenital pontocerebellar hypoplasia. Brain. PMID 27543974
- Janer A et al. (2016) SLC25A46 is required for mitochondrial lipid homeostasis and cristae maintenance and is responsible for Leigh syndrome. EMBO Mol Med. PMID 27390132